Organism: Kribbella steppae. Proteins placed by automatic annotation (unreviewed entries).

Sub-pathway: heme O from protoheme
Step 1 of 1: heme o synthase (EC 2.5.1.141). Genes: ctaB (EV652_106215, A0A4V2RZT7)
  heme b + (2E,6E)-farnesyl diphosphate + H2O = Fe(II)-heme o + diphosphate [RHEA:28070]

Pathway: heme O biosynthesis (porphyrin-containing compound metabolism) in Kribbella steppae.
